A KEGG organism pathway
Organism: Taurinivorans muris (Prokaryotes > Bacteria > Thermodesulfobacteriota > Taurinivorans)
Genes are placed on KEGG's reference pathway by orthology. The organism may not use every step.

Reactions
L-Leucine <=> 4-Methyl-2-oxopentanoate. L-Leucine + 2-Oxoglutarate <=> 4-Methyl-2-oxopentanoate + L-Glutamate (R01090, EC 2.6.1.42). Catalysed by branched-chain amino acid aminotransferase: JBF11_06145, JBF11_06630.
Enzyme N6-(dihydrolipoyl)lysine => Enzyme N6-(lipoyl)lysine. Enzyme N6-(dihydrolipoyl)lysine + NAD+ <=> Enzyme N6-(lipoyl)lysine + NADH + H+ (R07618, EC 1.8.1.4). Catalysed by dihydrolipoyl dehydrogenase: lpdA (JBF11_08105).
(S)-3-Hydroxyisobutyrate <=> (S)-Methylmalonate semialdehyde. (S)-3-Hydroxyisobutyrate + NAD+ <=> (S)-Methylmalonate semialdehyde + NADH + H+ (R05066, EC 1.1.1.31). Catalysed by 3-hydroxyisobutyrate dehydrogenase: JBF11_01775.
L-Valine <=> 3-Methyl-2-oxobutanoic acid. L-Valine + 2-Oxoglutarate <=> 3-Methyl-2-oxobutanoic acid + L-Glutamate (R01214, EC 2.6.1.42). Catalysed by branched-chain amino acid aminotransferase: JBF11_06145, JBF11_06630.
2-Methyl-3-oxopropanoate => Propanoyl-CoA. 2-Methyl-3-oxopropanoate + CoA + NAD+ <=> Propanoyl-CoA + CO2 + NADH + H+ (R00922, EC 1.2.1.27). Catalysed by malonate-semialdehyde dehydrogenase (acetylating) / methylmalonate-semialdehyde dehydrogenase: JBF11_00575.
L-Isoleucine <=> (S)-3-Methyl-2-oxopentanoic acid. L-Isoleucine + 2-Oxoglutarate <=> (S)-3-Methyl-2-oxopentanoic acid + L-Glutamate (R02199, EC 2.6.1.42). Catalysed by branched-chain amino acid aminotransferase: JBF11_06145, JBF11_06630.

The pathway described above: Valine, leucine and isoleucine degradation - Taurinivorans muris
KEGG pathway tmur00280
Class: Metabolism > Amino acid metabolism
